# Coenzyme metabolism > thiamine pyrophosphate biosynthesis > hydroxymethylpyrimidine diphosphate biosynthesis

Organism: Punica granatum
Source: MapMan bin assignment (PLAZA 5.0)

Coenzyme metabolism > thiamine pyrophosphate biosynthesis > hydroxymethylpyrimidine diphosphate biosynthesis > hydroxymethylpyrimidine phosphate synthase (ThiC) (1):
PGR102G1950

Coenzyme metabolism > thiamine pyrophosphate biosynthesis > hydroxymethylpyrimidine diphosphate biosynthesis > bifunctional hydroxymethylpyrimidine kinase and thiamine-phosphate diphosphorylase (Th1) (2):
- PGR042G3208
- PGR044G0806

Coenzyme metabolism > thiamine pyrophosphate biosynthesis > hydroxymethylpyrimidine diphosphate biosynthesis > thiamine monophosphate phosphatase (Th2) (1):
- PGR004G1282

Identifier: 7.2.1
Parent bin: Coenzyme metabolism > thiamine pyrophosphate biosynthesis
Child terms with annotated genes: Coenzyme metabolism > thiamine pyrophosphate biosynthesis > hydroxymethylpyrimidine diphosphate biosynthesis > hydroxymethylpyrimidine phosphate synthase (ThiC) (1); Coenzyme metabolism > thiamine pyrophosphate biosynthesis > hydroxymethylpyrimidine diphosphate biosynthesis > bifunctional hydroxymethylpyrimidine kinase and thiamine-phosphate diphosphorylase (Th1) (2); Coenzyme metabolism > thiamine pyrophosphate biosynthesis > hydroxymethylpyrimidine diphosphate biosynthesis > thiamine monophosphate phosphatase (Th2) (1)
